A KEGG organism pathway
Organism: Natranaerofaba carboxydovora (Prokaryotes > Bacteria > Clostridia > Natranaerofaba)
Genes are placed on KEGG's reference pathway by orthology. The organism may not use every step.

## Interactions and regulation (reference wiring, genes placed by orthology)
- Key: -> activation, -| inhibition, => induced expression, =| repressed expression, --- binding, -+- dissociation, ..> indirect effect, -/- lost interaction, ... state change.
- iscS_1/iscS_2 -> ACONDI_02354 [tusA]
- iscS_1/iscS_2 -> thiI

## Genes
- iscS_1 (ACONDI_02496): Cysteine desulfurase IscS [K04487; EC 2.8.1.7]
- iscS_2 (ACONDI_02686): Cysteine desulfurase IscS [K04487; EC 2.8.1.7]
- ACONDI_02354: Sulfurtransferase TusA [K04085; EC 2.8.1.-]
- mnmA (ACONDI_01582): tRNA-specific 2-thiouridylase MnmA [K00566; EC 2.8.1.13]
- moaA (ACONDI_00748): GTP 3',8-cyclase [K03639; EC 4.1.99.22]
- moaC (ACONDI_00388): Cyclic pyranopterin monophosphate synthase [K03637; EC 4.6.1.17]
- thiI (ACONDI_02685): putative tRNA sulfurtransferase [K03151; EC 2.8.1.4]
- ACONDI_00223: ThiS family protein [K03154]
- thiS (ACONDI_00728): Sulfur carrier protein ThiS [K03154]
- ACONDI_01568: ThiS family protein [K03154]

Name of this pathway: Sulfur relay system - Natranaerofaba carboxydovora
KEGG pathway ncd04122
Class: Genetic Information Processing > Folding, sorting and degradation
